Sulfur metabolism in Jannaschia pohangensis DSM 19073
Subsystem of EMBL GEMs Jannaschia pohangensis DSM 19073, a genome-scale metabolic model of Jannaschia pohangensis DSM 19073. It holds 4 reactions and 2 genes.
The model file names no subsystems; reactions are grouped by the subsystem or pathway that their identifiers have in BiGG, VMH, KEGG or MetaCyc, so a group may be only a fragment of its pathway.

- Adenosine 5'-phosphosulfate + Reduced thioredoxin → AMP + 2 H+ + Sulfite + Oxidized thioredoxin in the cytosol. Adenosine 5'-phosphosulfate reductase; (EC 1.8.4.10), encoded by WP_092777528.1.
- Reduced FMN + O2 + Taurine → Aminoacetaldehyde + FMN + H+ + H2O + Sulfite in the cytosol. FMNH2 dependent monooxygenase, no gene assigned.
- Aminoacetaldehyde + H2O + NAD+ → Glycine + 2 H+ + NADH in the cytosol. Aminoacetaldehyde oxidation, encoded by WP_092779553.1.
- 3 Menaquinol 8 [cytosol] + 2 H+ [periplasm] + Sulfite [periplasm] → 3 Menaquinone 8 [cytosol] + 3 H2O [periplasm] + Hydrogen sulfide [periplasm]. Sulfite reductase (menaquinol) periplasmic, no gene assigned.

Genes: WP_092779553.1, WP_092777528.1